Chromatin organisation > DNA methylation > RNA-independent DNA methylation > BRAT1-BRP1 anti-silencing regulator complex > component BRP1
Utricularia gibba, MapMan bin assignment (PLAZA 5.0)

Identifier: 12.5.2.6.2
Parent bin: Chromatin organisation > DNA methylation > RNA-independent DNA methylation > BRAT1-BRP1 anti-silencing regulator complex

Genes assigned to this bin (1):
- unitig_899.g15571
